# Carbon fixation in photosynthetic organisms - Microcystis ichthyoblabe
KEGG pathway micd00710
Organism: Microcystis ichthyoblabe (Prokaryotes > Bacteria > Cyanobacteriota > Microcystis)
Genes are placed on KEGG's reference pathway by orthology. The organism may not use every step.
Only part of this genome's gene assignments is listed here.
Class: Metabolism > Energy metabolism

CAM (Crassulacean acid metabolism), dark (module M00168, complete in this genome)
Step 1: Phosphoenolpyruvate + CO2 => Oxaloacetate. Orthophosphate + Oxaloacetate <=> H2O + Phosphoenolpyruvate + CO2 (R00345, EC 4.1.1.31). Catalysed by phosphoenolpyruvate carboxylase: ppc (ACQY1Y_06995).
Step 2: Oxaloacetate => (S)-Malate. (S)-Malate + NAD+ <=> Oxaloacetate + NADH + H+ (R00342, EC 1.1.1.37). Catalysed by malate dehydrogenase: mdh (ACQY1Y_21870).

Reductive pentose phosphate cycle (Calvin cycle) (module M00165, partly present)
Step 1: CO2 + D-Ribulose 1,5-bisphosphate => 3-Phospho-D-glycerate. Reaction R00024.
Step 2: 3-Phospho-D-glycerate => 3-Phospho-D-glyceroyl phosphate. ATP + 3-Phospho-D-glycerate <=> ADP + 3-Phospho-D-glyceroyl phosphate (R01512, EC 2.7.2.3). Catalysed by phosphoglycerate kinase: ACQY1Y_01870.
Step 3: 3-Phospho-D-glyceroyl phosphate => D-Glyceraldehyde 3-phosphate. D-Glyceraldehyde 3-phosphate + Orthophosphate + NAD+ <=> 3-Phospho-D-glyceroyl phosphate + NADH + H+ (R01061, EC 1.2.1.12, 1.2.1.59). Catalysed by glyceraldehyde 3-phosphate dehydrogenase (phosphorylating): gap (ACQY1Y_08745); glyceraldehyde-3-phosphate dehydrogenase (NAD(P)+) (phosphorylating): ACQY1Y_11740. Alternatively: D-Glyceraldehyde 3-phosphate + Orthophosphate + NADP+ <=> 3-Phospho-D-glyceroyl phosphate + NADPH + H+ (R01063, EC 1.2.1.59). Catalysed by glyceraldehyde-3-phosphate dehydrogenase (NAD(P)+) (phosphorylating): ACQY1Y_11740.
Step 4: D-Glyceraldehyde 3-phosphate <=> Glycerone phosphate (R01015, EC 5.3.1.1). Catalysed by triosephosphate isomerase (TIM): tpiA (ACQY1Y_11890).
Step 5: D-Glyceraldehyde 3-phosphate + Glycerone phosphate => D-Fructose 1,6-bisphosphate. D-Fructose 1,6-bisphosphate <=> Glycerone phosphate + D-Glyceraldehyde 3-phosphate (R01068, EC 4.1.2.13). Catalysed by fructose-bisphosphate aldolase, class II: fba (ACQY1Y_18410).
Step 6: D-Fructose 1,6-bisphosphate => D-Fructose 6-phosphate. D-Fructose 1,6-bisphosphate + H2O <=> D-Fructose 6-phosphate + Orthophosphate (R00762, EC 3.1.3.11). Catalysed by fructose-1,6-bisphosphatase I: fbp (ACQY1Y_14395); fructose-1,6-bisphosphatase II / sedoheptulose-1,7-bisphosphatase: glpX (ACQY1Y_09430).
Step 7: D-Fructose 6-phosphate + D-Glyceraldehyde 3-phosphate <=> D-Erythrose 4-phosphate + D-Xylulose 5-phosphate (R01067, EC 2.2.1.1). Catalysed by transketolase: tkt (ACQY1Y_02470).
Step 8: D-Erythrose 4-phosphate + Glycerone phosphate => Sedoheptulose 1,7-bisphosphate. Sedoheptulose 1,7-bisphosphate <=> Glycerone phosphate + D-Erythrose 4-phosphate (R01829, EC 4.1.2.13). Catalysed by fructose-bisphosphate aldolase, class II: fba.
Step 9: From the product of step 7: D-Erythrose 4-phosphate + D-Fructose 6-phosphate => Sedoheptulose 7-phosphate + D-Glyceraldehyde 3-phosphate. Reaction R08575.
Step 10: From the product of step 8: Sedoheptulose 1,7-bisphosphate => Sedoheptulose 7-phosphate. Sedoheptulose 1,7-bisphosphate + H2O <=> Sedoheptulose 7-phosphate + Orthophosphate (R01845, EC 3.1.3.11, 3.1.3.37). Catalysed by fructose-1,6-bisphosphatase II / sedoheptulose-1,7-bisphosphatase: glpX.
Step 11: Sedoheptulose 7-phosphate + D-Glyceraldehyde 3-phosphate <=> D-Ribose 5-phosphate + D-Xylulose 5-phosphate (R01641, EC 2.2.1.1). Catalysed by transketolase: tkt.
Step 12: D-Ribose 5-phosphate <=> D-Ribulose 5-phosphate (R01056, EC 5.3.1.6). Catalysed by ribose 5-phosphate isomerase A: rpiA (ACQY1Y_21325).
Step 13: From the product of step 11: D-Xylulose 5-phosphate => D-Ribulose 5-phosphate. Reaction R01529.
Step 14: D-Ribulose 5-phosphate => D-Ribulose 1,5-bisphosphate. Reaction R01523.

Further reactions
  Oxaloacetate => Phosphoenolpyruvate. ATP + Oxaloacetate <=> ADP + Phosphoenolpyruvate + CO2 (R00341, EC 4.1.1.49). Catalysed by phosphoenolpyruvate carboxykinase (ATP): pckA (ACQY1Y_07540).

Modules complete in this genome
  CAM (Crassulacean acid metabolism), dark (M00168)
